VANGL2: predicted functional interactions
Reactome functional interaction network. Organism: Homo sapiens.

- VANGL2 has a predicted functional interaction (classifier score) with DVL2 (0.97), DVL3 (0.96).